Protoheme biosynthesis in Spathaspora passalidarum NRRL Y-27907

Class: Porphyrin-containing compound metabolism. Proteins placed by automatic annotation (unreviewed entries).

Sub-pathway: protoheme from protoporphyrin-IX
Step 1 of 1: protoporphyrin ferrochelatase (EC 4.98.1.1). Genes: SPAPADRAFT_60344 (G3AKX8)
  heme b + 2 H(+) = protoporphyrin IX + Fe(2+) [RHEA:22584]
